One subsystem of AGORA2 Lactobacillus casei ERR2221304, a genome-scale metabolic model of Lactobacillus casei ERR2221304, version 2.01: 18 reactions and 1 gene.
Reactions are grouped by the subsystem they have in other AGORA2 strains.

- 4-hydroxybenzoate + all-trans-Octaprenyl diphosphate => 3-Octaprenyl-4-hydroxybenzoate + Diphosphate in the cytoplasm. Hydroxybenzoate octaprenyltransferase (EC 2.5.1.39), no gene assigned.
- 3-Octaprenyl-4-hydroxybenzoate + proton => 2-Octaprenylphenol + Carbon dioxide in the cytoplasm. Octaprenyl-hydroxybenzoate decarboxylase (EC 4.1.1.-), no gene assigned.
- 2-Octaprenylphenol + 2 ATP + 3 Water + Nicotinamide adenine dinucleotide => 2-Octaprenyl-6-hydroxyphenol + 2 ADP + 3 proton + Nicotinamide adenine dinucleotide - reduced + 2 hydrogenphosphate in the cytoplasm. 2-Octaprenylphenol hydroxylase (anaerobic), no gene assigned.
- 2-Octaprenyl-6-hydroxyphenol + S-Adenosyl-L-methionine => 2-Octaprenyl-6-methoxyphenol + S-Adenosyl-L-homocysteine + proton in the cytoplasm. 2-octaprenyl-6-hydroxyphenol methylase (EC 2.1.1.222, 2.1.1.64), no gene assigned.
- 2-Octaprenyl-6-methoxyphenol + 2 ATP + 3 Water + Nicotinamide adenine dinucleotide => 2-Octaprenyl-6-methoxy-1,4-benzoquinol + 2 ADP + 3 proton + Nicotinamide adenine dinucleotide - reduced + 2 hydrogenphosphate in the cytoplasm. 2-octaprenyl-6-methoxyphenol hydroxylase (anaerobic) (EC 1.14.13.-), no gene assigned.
- 2-Octaprenyl-6-methoxy-1,4-benzoquinol + S-Adenosyl-L-methionine => 2-Octaprenyl-3-methyl-6-methoxy- 1,4-benzoquinol + S-Adenosyl-L-homocysteine + proton in the cytoplasm. 2-Octaprenyl-6-methoxy-benzoquinol methylase (EC 2.1.1.201), no gene assigned.
- 2-Octaprenyl-3-methyl-6-methoxy- 1,4-benzoquinol + 2 ATP + 3 Water + Nicotinamide adenine dinucleotide => 2-Octaprenyl-3-methyl-5-hydroxy-6-methoxy-1,4-benzoquinol + 2 ADP + 3 proton + Nicotinamide adenine dinucleotide - reduced + 2 hydrogenphosphate in the cytoplasm. 2-Octaprenyl-3-methyl-6-methoxy-1,4-benzoquinol hydroxylase (anaerobic) (EC 1.14.13.-), no gene assigned.
- 2-Octaprenyl-3-methyl-5-hydroxy-6-methoxy-1,4-benzoquinol + S-Adenosyl-L-methionine => S-Adenosyl-L-homocysteine + proton + Ubiquinol-8 in the cytoplasm. 3-Dimethylubiquinonol 3-methyltransferase (EC 2.1.1.64), no gene assigned.
- S-Adenosyl-L-homocysteine + proton + Menaquinone 7 => 2-Demethylmenaquinone 7 + S-Adenosyl-L-methionine in the cytoplasm. S-adenosylmethione:2-demthylmenaquinone methyltransferase (menaquinone 7), reversed (EC 2.1.1.163), no gene assigned.
- 2-Demethylmenaquinone 7 + Carbon dioxide + Nicotinamide adenine dinucleotide - reduced + Diphosphate => 1,4-Dihydroxy-2-naphthoate + all-trans-Heptaprenyl diphosphate + Nicotinamide adenine dinucleotide in the cytoplasm. 1,4-dihydroxy-2-naphthoate polyprenyltransferase (EC 2.5.1.74), no gene assigned.
- 1,4-Dihydroxy-2-naphthoate + proton + all-trans-Octaprenyl diphosphate => 2-Demethylmenaquinol 8 + Carbon dioxide + Diphosphate in the cytoplasm. 1,4-dihydroxy-2-naphthoate octaprenyltransferase (EC 2.5.1.74), no gene assigned.
- 2-Demethylmenaquinone 8 + S-Adenosyl-L-methionine => S-Adenosyl-L-homocysteine + proton + Menaquinone 8 in the cytoplasm. S-adenosylmethione:2-demthylmenaquinone methyltransferase (menaquinone 8), encoded by ERR2221304.contigs.RAST.CDS.162.
- S-Adenosyl-L-methionine + Demethylphylloquinone <=> S-Adenosyl-L-homocysteine + proton + phylloquinone in the cytoplasm. 2-heptaprenyl-1,4-naphthoquinone methyltransferase (EC 2.1.1.163) (EC 2.1.1.-), encoded by ERR2221304.contigs.RAST.CDS.162.
- chorismate <=> Isochorismate in the cytoplasm. isochorismate synthase (EC 5.4.99.6), no gene assigned.
- 2-Oxoglutarate + proton + Isochorismate <=> 2-Succinyl-6-hydroxy-2,4-cyclohexadiene-1-carboxylate + Carbon dioxide + Pyruvate in the cytoplasm. 2 succinyl 6 hydroxy 2 4 cyclohexadiene 1 carboxylate synthase (EC 4.2.99.20, 2.2.1.9), no gene assigned.
- 2-Succinyl-6-hydroxy-2,4-cyclohexadiene-1-carboxylate => Water + o-Succinylbenzoate in the cytoplasm. O-succinylbenzoate-CoA synthase (EC 4.2.1.-), no gene assigned.
- ATP + Coenzyme A + o-Succinylbenzoate => AMP + Diphosphate + O-Succinylbenzoyl-CoA in the cytoplasm. o-succinylbenzoate-CoA ligase (EC 6.2.1.26), no gene assigned.
- O-Succinylbenzoyl-CoA => Coenzyme A + 1,4-Dihydroxy-2-naphthoate in the cytoplasm. naphthoate synthase (EC 4.1.3.36), no gene assigned.

Subsystem: Ubiquinone and other terpenoid-quinone biosynthesis